ethylmalonyl-CoA pathway in Hypericibacter adhaerens
Subsystem of Hypericibacter-adhaerens (paromita98/RECONSTRUCTION-OF-GENOME-SCALE-METABOLIC-MODEL), a genome-scale metabolic model of Hypericibacter adhaerens. It holds 20 reactions and 20 genes.

1. (S)-Malate:CoA ligase (ADP-forming), EC 6.2.1.9
   ATP + CoA + L-Malate => Phosphate + ADP + Malyl-CoA  (cytosol)
   Genes: NZ_CP042582_1_5234652_5233786 and NZ_CP042582_1_5235821_5234658
   KEGG R01256; MetaNetX MNXR106887

2. (3S)-3-carboxy-3-hydroxypropanoyl-CoA glyoxylate-lyase (acetyl-CoA-forming), EC 4.1.3.24
   Malyl-CoA <=> Glyoxalate + Acetyl-CoA  (cytosol)
   Genes: NZ_CP042582_1_4748256_4747288 or NZ_CP042582_1_5109693_5108776
   KEGG R00473; MetaNetX MNXR106546

3. Acetyl-CoA:acetyl-CoA C-acetyltransferase, EC 2.3.1.9
   2 Acetyl-CoA <=> CoA + Acetoacetyl-CoA  (cytosol)
   Genes: NZ_CP042582_1_2041346_2042512 or NZ_CP042582_1_4502421_4503593 or NZ_CP042582_1_4973079_4971922 or NZ_CP042582_1_5308661_5309782 or NZ_CP042582_1_709560_708397
   KEGG R00238; MetaNetX MNXR95194

4. (R)-3-Hydroxybutanoyl-CoA:NADP+ oxidoreductase, EC 1.1.1.36
   H+ + NADPH + Acetoacetyl-CoA => NADP + (R)-3-Hydroxybutanoyl-CoA  (cytosol)
   Genes: NZ_CP042582_1_4971779_4971060 or NZ_CP042582_1_889188_889964
   KEGG R01977; MetaNetX MNXR107256

5. (3R)-3-Hydroxybutanoyl-CoA hydro-lyase, EC 4.2.1.55
   (R)-3-Hydroxybutanoyl-CoA <=> H2O + Crotonyl-CoA  (cytosol)
   Genes: NZ_CP042582_1_3232088_3231441 or NZ_CP042582_1_5069390_5068545
   KEGG R03027; MetaNetX MNXR107898

6. (S)-3-Hydroxybutanoyl-CoA hydro-lyase, EC 4.2.1.55
   (S)-3-Hydroxybutyryl-CoA <=> H2O + Crotonyl-CoA  (cytosol)
   Genes: NZ_CP042582_1_3232088_3231441 or NZ_CP042582_1_5069390_5068545
   KEGG R03026; MetaNetX MNXR97883

7. rxn03874, EC 4.2.1.55
   H2O + H+ + Crotonyl-CoA <=> 3-Hydroxybutanoyl-CoA  (cytosol)
   Genes: NZ_CP042582_1_3232088_3231441 or NZ_CP042582_1_5069390_5068545
   KEGG R05595; MetaNetX MNXR109706

8. ethylmalonyl-CoA:NADP+ oxidoreductase (decarboxylating), EC 1.3.1.85
   5 H+ + CO2 + NADPH + Crotonyl-CoA => NADP + Ethylmalonyl-CoA  (cytosol)
   Genes: NZ_CP042582_1_117087_115879 or NZ_CP042582_1_4921827_4923071

9. (S)-3-Hydroxybutanoyl-CoA:NADP+ oxidoreductase, EC 1.1.1.36
   2 H+ + NADPH + Acetoacetyl-CoA => NADP + 3-Hydroxybutanoyl-CoA  (cytosol)
   Genes: NZ_CP042582_1_4930486_4931340 or NZ_CP042582_1_4971779_4971060 or NZ_CP042582_1_889188_889964
   KEGG R05576; MetaNetX MNXR109694

10. 3_Hydroxybutyryl_CoA_reductase, EC 1.1.1.36
   NAD + M_3_Hydroxybutyryl_CoA <=> 2 H+ + NADH + Acetoacetyl-CoA  (cytosol)
   Genes: NZ_CP042582_1_4971779_4971060 or NZ_CP042582_1_889188_889964

11. butanoyl-CoA:acetyl-CoA C-butanoyltransferase, EC 2.3.1.9, 2.3.1.16
   Acetyl-CoA + Butyryl-CoA <=> CoA + 3-Oxohexanoyl-CoA  (cytosol)
   Genes: NZ_CP042582_1_4502391_4503671 or NZ_CP042582_1_4973085_4971922
   KEGG R01177; MetaNetX MNXR95196

12. (3R)-3-Hydroxyacyl-CoA:NADP+ oxidoreductase, EC 1.1.1.36
   H+ + NADPH + 3-Oxohexanoyl-CoA <=> NADP + (R)-Hydroxyhexanoyl-CoA  (cytosol)
   Genes: NZ_CP042582_1_4971779_4971060 or NZ_CP042582_1_889188_889964

13. L-erythro-3-Methylmalyl-CoA glyoxylate-lyase (propanoyl-CoA-forming), EC 4.1.3.24
   H+ + Glyoxalate + Propionyl-CoA <=> L-erythro-3-Methylmalyl-CoA  (cytosol)
   Genes: NZ_CP042582_1_4748256_4747288 or NZ_CP042582_1_5109693_5108776
   KEGG R00934; MetaNetX MNXR106758

14. rxn03440, EC 4.2.1.148
   L-erythro-3-Methylmalyl-CoA <=> H2O + Mesaconyl-CoA  (cytosol)
   Genes: NZ_CP042582_1_5251411_5250371
   KEGG R05076; MetaNetX MNXR109302

15. Methylmalonyl-CoA epimerase, EC 5.1.99.1
   L-methylmalonyl-CoA <=> D-methylmalonyl-CoA  (cytosol)
   Genes: NZ_CP042582_1_2601987_2601586
   KEGG R02765; MetaNetX MNXR101657

16. (3R)-3-Hydroxyacyl-CoA:NADP+ oxidoreductase, EC 1.1.1.36
   NADP + (R)-3-Hydroxyacyl-CoA <=> H+ + NADPH + 3-Oxoacyl-CoA  (cytosol)
   Genes: NZ_CP042582_1_4971779_4971060 or NZ_CP042582_1_889188_889964
   KEGG R01779; MetaNetX MNXR107165

17. (3R)-3-Hydroxyacyl-CoA:NADP+ oxidoreductase, EC 1.1.1.36
   H+ + NADPH + 3-Oxodecanoyl-CoA <=> NADP + (R)-Hydroxydecanoyl-CoA  (cytosol)
   Genes: NZ_CP042582_1_4971779_4971060 or NZ_CP042582_1_889188_889964

18. (R)-Hydroxyacyl-CoA:NADP oxidoreductase, EC 1.1.1.36
   H+ + NADPH + 3-Oxododecanoyl-CoA <=> NADP + (R)-3-Hydroxydodecanoyl-CoA  (cytosol)
   Genes: NZ_CP042582_1_4971779_4971060 or NZ_CP042582_1_889188_889964

19. (3R)-3-Hydroxyacyl-CoA:NADP+ oxidoreductase, EC 1.1.1.36
   H+ + NADPH + 3-Oxotetradecanoyl-CoA <=> NADP + (R)-3-hydroxytetradecanoyl-coa  (cytosol)
   Genes: NZ_CP042582_1_4971779_4971060 or NZ_CP042582_1_889188_889964

20. (3R)-3-Hydroxyacyl-CoA:NADP+ oxidoreductase, EC 1.1.1.36
   H+ + NADPH + 3-Oxooctanoyl-CoA <=> NADP + (R)-Hydroxyoctanoyl-CoA  (cytosol)
   Genes: NZ_CP042582_1_4971779_4971060 or NZ_CP042582_1_889188_889964